Lipoprotein biosynthesis (signal peptide cleavage) in Limosilactobacillus coleohominis 101-4-CHN

Class: Protein modification. Proteins placed by automatic annotation (unreviewed entries).

Other members. Genes: lspA (HMPREF0501_00344, C7XUH8)
